Organism: Papilio machaon. Proteins placed by automatic annotation (unreviewed entries).

Other members. Genes: RR48_04975 (A0A0N1I7H6)

Pathway: sulfur metabolism (energy metabolism) in Papilio machaon.
